Rsa1.0_00273.1_g00024.1 targets
Raphanus sativus, PlantRegMap

Method: promoter motif matches that lie in conserved elements or pass the FunTFBS conservation filter

Targets with a functional binding site (FunTFBS) (3):
Rsa1.0_00223.1_g00011.1, Rsa1.0_00682.1_g00005.1, Rsa1.0_03661.1_g00004.1

Targets with a motif in a conserved element (107):
Rsa1.0_00001.1_g00022.1, Rsa1.0_00006.1_g00063.1, Rsa1.0_00011.1_g00033.1, Rsa1.0_00016.1_g00013.1, Rsa1.0_00020.1_g00024.1, Rsa1.0_00038.1_g00047.1, Rsa1.0_00052.1_g00017.1, Rsa1.0_00054.1_g00026.1, Rsa1.0_00057.1_g00025.1, Rsa1.0_00065.1_g00030.1, Rsa1.0_00071.1_g00025.1, Rsa1.0_00083.1_g00036.1, Rsa1.0_00092.1_g00009.1, Rsa1.0_00100.1_g00033.1, Rsa1.0_00100.1_g00034.1, Rsa1.0_00139.1_g00027.1, Rsa1.0_00149.1_g00007.1, Rsa1.0_00176.1_g00018.1, Rsa1.0_00182.1_g00026.1, Rsa1.0_00198.1_g00021.1, Rsa1.0_00251.1_g00027.1, Rsa1.0_00273.1_g00047.1, Rsa1.0_00273.1_g00048.1, Rsa1.0_00277.1_g00027.1, Rsa1.0_00291.1_g00006.1,
Rsa1.0_00296.1_g00003.1, Rsa1.0_00296.1_g00004.1, Rsa1.0_00341.1_g00058.1, Rsa1.0_00363.1_g00016.1, Rsa1.0_00409.1_g00019.1, Rsa1.0_00419.1_g00019.1, Rsa1.0_00469.1_g00010.1, Rsa1.0_00525.1_g00003.1, Rsa1.0_00529.1_g00005.1, Rsa1.0_00529.1_g00011.1, Rsa1.0_00534.1_g00008.1, Rsa1.0_00552.1_g00014.1, Rsa1.0_00552.1_g00015.1, Rsa1.0_00552.1_g00020.1, Rsa1.0_00587.1_g00016.1, Rsa1.0_00596.1_g00007.1, Rsa1.0_00611.1_g00008.1, Rsa1.0_00632.1_g00014.1, Rsa1.0_00688.1_g00002.1, Rsa1.0_00718.1_g00016.1, Rsa1.0_00728.1_g00016.1, Rsa1.0_00744.1_g00010.1, Rsa1.0_00816.1_g00025.1, Rsa1.0_00817.1_g00011.1, Rsa1.0_00913.1_g00013.1,
Rsa1.0_00942.1_g00007.1, Rsa1.0_01146.1_g00002.1, Rsa1.0_01258.1_g00003.1, Rsa1.0_01309.1_g00005.1, Rsa1.0_01309.1_g00006.1, Rsa1.0_01407.1_g00004.1, Rsa1.0_01408.1_g00003.1, Rsa1.0_01415.1_g00003.1, Rsa1.0_01460.1_g00004.1, Rsa1.0_01469.1_g00006.1, Rsa1.0_01493.1_g00007.1, Rsa1.0_01503.1_g00004.1, Rsa1.0_01503.1_g00005.1, Rsa1.0_01524.1_g00002.1, Rsa1.0_01559.1_g00010.1, Rsa1.0_01591.1_g00015.1, Rsa1.0_01701.1_g00015.1, Rsa1.0_01712.1_g00003.1, Rsa1.0_01848.1_g00005.1, Rsa1.0_01908.1_g00005.1, Rsa1.0_01957.1_g00006.1, Rsa1.0_01995.1_g00002.1, Rsa1.0_02002.1_g00006.1, Rsa1.0_02004.1_g00007.1, Rsa1.0_02033.1_g00005.1,
Rsa1.0_02231.1_g00005.1, Rsa1.0_02236.1_g00004.1, Rsa1.0_02398.1_g00007.1, Rsa1.0_02458.1_g00002.1, Rsa1.0_02639.1_g00004.1, Rsa1.0_02645.1_g00001.1, Rsa1.0_02666.1_g00007.1, Rsa1.0_02736.1_g00003.1, Rsa1.0_02874.1_g00008.1, Rsa1.0_03159.1_g00001.1, Rsa1.0_03188.1_g00005.1, Rsa1.0_03191.1_g00003.1, Rsa1.0_03257.1_g00002.1, Rsa1.0_03318.1_g00002.1, Rsa1.0_03517.1_g00004.1, Rsa1.0_03636.1_g00003.1, Rsa1.0_03751.1_g00001.1, Rsa1.0_04034.1_g00002.1, Rsa1.0_04250.1_g00001.1, Rsa1.0_04273.1_g00001.1, Rsa1.0_04428.1_g00004.1, Rsa1.0_04449.1_g00002.1, Rsa1.0_04520.1_g00002.1, Rsa1.0_05394.1_g00001.1, Rsa1.0_05614.1_g00001.1,
Rsa1.0_06088.1_g00001.1, Rsa1.0_06193.1_g00001.1, Rsa1.0_06314.1_g00003.1, Rsa1.0_06430.1_g00003.1, Rsa1.0_06497.1_g00002.1, Rsa1.0_06807.1_g00003.1, Rsa1.0_06984.1_g00003.1
